Organism: Acinetobacter schindleri NIPH 900. Proteins placed by automatic annotation (unreviewed entries).

Other members. Genes: efp (F965_02878, N8WIS5)

Pathway: polypeptide chain elongation (protein biosynthesis) in Acinetobacter schindleri NIPH 900.
